Organism: Oryza barthii
Source: PlantRegMap (part 3 of 7)
Method: promoter scan with the factor's binding motif, no further support

Genes with the motif in their promoter, continued:
OBART02G35420, OBART02G35430, OBART02G35450, OBART02G35460, OBART02G35470, OBART02G35500, OBART02G35510, OBART02G35520, OBART02G35530, OBART02G35550, OBART02G35580, OBART02G35600, OBART02G35610, OBART02G35620, OBART02G35670, OBART02G35700, OBART02G35720, OBART02G35790, OBART02G35800, OBART02G35830, OBART02G35850, OBART02G35870, OBART02G35890, OBART02G35980, OBART02G35990,
OBART02G36000, OBART02G36030, OBART02G36040, OBART02G36060, OBART02G36080, OBART02G36090, OBART02G36130, OBART02G36150, OBART02G36180, OBART02G36210, OBART02G36220, OBART02G36240, OBART02G36250, OBART02G36320, OBART02G36330, OBART02G36350, OBART02G36370, OBART02G36440, OBART02G36450, OBART02G36470, OBART02G36480, OBART02G36490, OBART02G36560, OBART02G36580, OBART02G36590,
OBART02G36600, OBART02G36620, OBART02G36680, OBART02G36690, OBART02G36720, OBART02G36730, OBART02G36740, OBART02G36770, OBART02G36790, OBART02G36830, OBART02G36920, OBART02G36930, OBART02G36990, OBART02G37010, OBART02G37030, OBART02G37100, OBART02G37130, OBART02G37140, OBART02G37150, OBART02G37170, OBART02G37200, OBART02G37270, OBART02G37280, OBART02G37290, OBART02G37310,
OBART02G37350, OBART02G37360, OBART02G37370, OBART02G37430, OBART02G37450, OBART02G37470, OBART02G37480, OBART02G37490, OBART02G37510, OBART02G37530, OBART02G37550, OBART02G37560, OBART02G37580, OBART02G37640, OBART02G37650, OBART02G37660, OBART02G37700, OBART02G37760, OBART02G37770, OBART02G37790, OBART02G37820, OBART02G37830, OBART02G37860, OBART02G37870, OBART02G37910,
OBART02G37940, OBART02G37950, OBART02G37960, OBART02G38010, OBART02G38020, OBART02G38030, OBART02G38040, OBART02G38050, OBART02G38100, OBART02G38110, OBART02G38120, OBART02G38160, OBART02G38170, OBART02G38200, OBART02G38220, OBART02G38230, OBART02G38240, OBART02G38250, OBART02G38280, OBART02G38290, OBART02G38310, OBART02G38320, OBART02G38330, OBART02G38340, OBART02G38350,
OBART02G38420, OBART02G38450, OBART02G38460, OBART02G38490, OBART02G38520, OBART02G38530, OBART02G38570, OBART03G00020, OBART03G00030, OBART03G00040, OBART03G00050, OBART03G00060, OBART03G00100, OBART03G00120, OBART03G00140, OBART03G00160, OBART03G00170, OBART03G00180, OBART03G00190, OBART03G00200, OBART03G00220, OBART03G00240, OBART03G00250, OBART03G00260, OBART03G00270,
OBART03G00280, OBART03G00290, OBART03G00350, OBART03G00370, OBART03G00390, OBART03G00400, OBART03G00410, OBART03G00420, OBART03G00430, OBART03G00440, OBART03G00450, OBART03G00540, OBART03G00560, OBART03G00580, OBART03G00670, OBART03G00680, OBART03G00690, OBART03G00720, OBART03G00740, OBART03G00750, OBART03G00760, OBART03G00770, OBART03G00800, OBART03G00820, OBART03G00850,
OBART03G00880, OBART03G00900, OBART03G00930, OBART03G00950, OBART03G00960, OBART03G00990, OBART03G01000, OBART03G01030, OBART03G01050, OBART03G01060, OBART03G01110, OBART03G01170, OBART03G01200, OBART03G01230, OBART03G01240, OBART03G01260, OBART03G01280, OBART03G01290, OBART03G01300, OBART03G01310, OBART03G01320, OBART03G01370, OBART03G01510, OBART03G01520, OBART03G01530,
OBART03G01580, OBART03G01600, OBART03G01620, OBART03G01650, OBART03G01700, OBART03G01710, OBART03G01750, OBART03G01760, OBART03G01800, OBART03G01830, OBART03G01850, OBART03G01890, OBART03G01950, OBART03G01980, OBART03G02000, OBART03G02010, OBART03G02020, OBART03G02030, OBART03G02040, OBART03G02100, OBART03G02110, OBART03G02250, OBART03G02290, OBART03G02340, OBART03G02380,
OBART03G02430, OBART03G02440, OBART03G02470, OBART03G02490, OBART03G02540, OBART03G02670, OBART03G02720, OBART03G02760, OBART03G02780, OBART03G02820, OBART03G02850, OBART03G02920, OBART03G02930, OBART03G02940, OBART03G02990, OBART03G03030, OBART03G03050, OBART03G03090, OBART03G03100, OBART03G03110, OBART03G03160, OBART03G03200, OBART03G03210, OBART03G03230, OBART03G03250,
OBART03G03260, OBART03G03310, OBART03G03340, OBART03G03400, OBART03G03420, OBART03G03490, OBART03G03530, OBART03G03540, OBART03G03570, OBART03G03620, OBART03G03710, OBART03G03790, OBART03G03800, OBART03G03830, OBART03G03990, OBART03G04010, OBART03G04030, OBART03G04050, OBART03G04060, OBART03G04090, OBART03G04100, OBART03G04130, OBART03G04140, OBART03G04160, OBART03G04180,
OBART03G04190, OBART03G04290, OBART03G04350, OBART03G04360, OBART03G04370, OBART03G04390, OBART03G04400, OBART03G04430, OBART03G04440, OBART03G04470, OBART03G04560, OBART03G04580, OBART03G04600, OBART03G04630, OBART03G04660, OBART03G04670, OBART03G04700, OBART03G04730, OBART03G04800, OBART03G04820, OBART03G04830, OBART03G04870, OBART03G04880, OBART03G04890, OBART03G04920,
OBART03G04960, OBART03G04970, OBART03G05010, OBART03G05030, OBART03G05070, OBART03G05080, OBART03G05100, OBART03G05170, OBART03G05180, OBART03G05210, OBART03G05220, OBART03G05230, OBART03G05240, OBART03G05260, OBART03G05300, OBART03G05320, OBART03G05360, OBART03G05380, OBART03G05440, OBART03G05520, OBART03G05580, OBART03G05590, OBART03G05600, OBART03G05610, OBART03G05690,
OBART03G05870, OBART03G05940, OBART03G06020, OBART03G06090, OBART03G06160, OBART03G06170, OBART03G06240, OBART03G06260, OBART03G06300, OBART03G06310, OBART03G06330, OBART03G06360, OBART03G06370, OBART03G06380, OBART03G06400, OBART03G06420, OBART03G06440, OBART03G06480, OBART03G06490, OBART03G06500, OBART03G06520, OBART03G06550, OBART03G06560, OBART03G06600, OBART03G06710,
OBART03G06730, OBART03G06760, OBART03G06800, OBART03G06820, OBART03G06890, OBART03G06920, OBART03G06970, OBART03G07010, OBART03G07050, OBART03G07080, OBART03G07140, OBART03G07190, OBART03G07200, OBART03G07210, OBART03G07240, OBART03G07250, OBART03G07260, OBART03G07270, OBART03G07290, OBART03G07300, OBART03G07310, OBART03G07330, OBART03G07340, OBART03G07370, OBART03G07410,
OBART03G07420, OBART03G07460, OBART03G07490, OBART03G07500, OBART03G07510, OBART03G07520, OBART03G07530, OBART03G07550, OBART03G07560, OBART03G07570, OBART03G07610, OBART03G07630, OBART03G07640, OBART03G07650, OBART03G07700, OBART03G07780, OBART03G07820, OBART03G07840, OBART03G07850, OBART03G07860, OBART03G07910, OBART03G07940, OBART03G07970, OBART03G08030, OBART03G08050,
OBART03G08060, OBART03G08070, OBART03G08120, OBART03G08130, OBART03G08180, OBART03G08210, OBART03G08270, OBART03G08280, OBART03G08290, OBART03G08300, OBART03G08320, OBART03G08330, OBART03G08340, OBART03G08360, OBART03G08390, OBART03G08400, OBART03G08440, OBART03G08500, OBART03G08510, OBART03G08520, OBART03G08550, OBART03G08560, OBART03G08570, OBART03G08580, OBART03G08610,
OBART03G08620, OBART03G08690, OBART03G08720, OBART03G08730, OBART03G08830, OBART03G08870, OBART03G08880, OBART03G08950, OBART03G08980, OBART03G09000, OBART03G09020, OBART03G09130, OBART03G09140, OBART03G09170, OBART03G09180, OBART03G09190, OBART03G09200, OBART03G09210, OBART03G09240, OBART03G09300, OBART03G09310, OBART03G09360, OBART03G09370, OBART03G09380, OBART03G09390,
OBART03G09400, OBART03G09440, OBART03G09540, OBART03G09550, OBART03G09570, OBART03G09640, OBART03G09660, OBART03G09710, OBART03G09740, OBART03G09750, OBART03G09800, OBART03G09850, OBART03G09930, OBART03G09980, OBART03G10020, OBART03G10030, OBART03G10040, OBART03G10050, OBART03G10070, OBART03G10080, OBART03G10090, OBART03G10100, OBART03G10130, OBART03G10150, OBART03G10170,
OBART03G10290, OBART03G10310, OBART03G10360, OBART03G10450, OBART03G10460, OBART03G10470, OBART03G10510, OBART03G10530, OBART03G10630, OBART03G10670, OBART03G10680, OBART03G10800, OBART03G10810, OBART03G10880, OBART03G10890, OBART03G10900, OBART03G10960, OBART03G11030, OBART03G11070, OBART03G11080, OBART03G11130, OBART03G11150, OBART03G11210, OBART03G11250, OBART03G11260,
OBART03G11270, OBART03G11300, OBART03G11370, OBART03G11390, OBART03G11400, OBART03G11420, OBART03G11460, OBART03G11500, OBART03G11510, OBART03G11540, OBART03G11550, OBART03G11580, OBART03G11600, OBART03G11610, OBART03G11620, OBART03G11650, OBART03G11660, OBART03G11760, OBART03G11790, OBART03G11890, OBART03G11950, OBART03G11980, OBART03G12080, OBART03G12090, OBART03G12100,
OBART03G12120, OBART03G12130, OBART03G12140, OBART03G12210, OBART03G12220, OBART03G12240, OBART03G12250, OBART03G12270, OBART03G12290, OBART03G12390, OBART03G12460, OBART03G12510, OBART03G12560, OBART03G12580, OBART03G12600, OBART03G12610, OBART03G12620, OBART03G12630, OBART03G12690, OBART03G12700, OBART03G12710, OBART03G12750, OBART03G12800, OBART03G12910, OBART03G12920,
OBART03G13000, OBART03G13010, OBART03G13020, OBART03G13050, OBART03G13130, OBART03G13140, OBART03G13180, OBART03G13190, OBART03G13200, OBART03G13210, OBART03G13220, OBART03G13230, OBART03G13250, OBART03G13350, OBART03G13390, OBART03G13400, OBART03G13410, OBART03G13420, OBART03G13470, OBART03G13490, OBART03G13540, OBART03G13550, OBART03G13570, OBART03G13580, OBART03G13610,
OBART03G13630, OBART03G13710, OBART03G13730, OBART03G13740, OBART03G13760, OBART03G13770, OBART03G13810, OBART03G13860, OBART03G13870, OBART03G13890, OBART03G13930, OBART03G13940, OBART03G13980, OBART03G13990, OBART03G14000, OBART03G14020, OBART03G14030, OBART03G14050, OBART03G14100, OBART03G14190, OBART03G14220, OBART03G14230, OBART03G14280, OBART03G14290, OBART03G14300,
OBART03G14400, OBART03G14410, OBART03G14420, OBART03G14430, OBART03G14440, OBART03G14470, OBART03G14520, OBART03G14560, OBART03G14590, OBART03G14600, OBART03G14660, OBART03G14670, OBART03G14680, OBART03G14690, OBART03G14730, OBART03G14760, OBART03G14820, OBART03G14870, OBART03G14880, OBART03G14930, OBART03G14950, OBART03G14960, OBART03G14970, OBART03G14990, OBART03G15000,
OBART03G15010, OBART03G15030, OBART03G15040, OBART03G15090, OBART03G15100, OBART03G15190, OBART03G15200, OBART03G15220, OBART03G15240, OBART03G15260, OBART03G15290, OBART03G15340, OBART03G15400, OBART03G15420, OBART03G15440, OBART03G15450, OBART03G15460, OBART03G15480, OBART03G15510, OBART03G15540, OBART03G15550, OBART03G15560, OBART03G15570, OBART03G15580, OBART03G15650,
OBART03G15670, OBART03G15690, OBART03G15750, OBART03G15800, OBART03G15820, OBART03G15850, OBART03G15870, OBART03G15880, OBART03G15890, OBART03G15970, OBART03G15980, OBART03G16000, OBART03G16010, OBART03G16030, OBART03G16060, OBART03G16070, OBART03G16080, OBART03G16090, OBART03G16110, OBART03G16180, OBART03G16200, OBART03G16240, OBART03G16260, OBART03G16320, OBART03G16330,
OBART03G16390, OBART03G16410, OBART03G16430, OBART03G16440, OBART03G16460, OBART03G16480, OBART03G16520, OBART03G16560, OBART03G16620, OBART03G16650, OBART03G16660, OBART03G16670, OBART03G16720, OBART03G16740, OBART03G16750, OBART03G16770, OBART03G16790, OBART03G16810, OBART03G16820, OBART03G16880, OBART03G16910, OBART03G16930, OBART03G16940, OBART03G16970, OBART03G16980,
OBART03G16990, OBART03G17000, OBART03G17040, OBART03G17050, OBART03G17230, OBART03G17330, OBART03G17380, OBART03G17390, OBART03G17400, OBART03G17410, OBART03G17470, OBART03G17490, OBART03G17530, OBART03G17550, OBART03G17560, OBART03G17580, OBART03G17590, OBART03G17600, OBART03G17620, OBART03G17630, OBART03G17700, OBART03G17720, OBART03G17760, OBART03G17780, OBART03G17810,
OBART03G17830, OBART03G17840, OBART03G17850, OBART03G17860, OBART03G17900, OBART03G17910, OBART03G17920, OBART03G17950, OBART03G17960, OBART03G18000, OBART03G18070, OBART03G18130, OBART03G18190, OBART03G18240, OBART03G18250, OBART03G18260, OBART03G18280, OBART03G18300, OBART03G18310, OBART03G18350, OBART03G18380, OBART03G18410, OBART03G18420, OBART03G18450, OBART03G18510,
OBART03G18550, OBART03G18650, OBART03G18660, OBART03G18690, OBART03G18740, OBART03G18830, OBART03G18840, OBART03G18870, OBART03G18880, OBART03G18900, OBART03G18970, OBART03G18990, OBART03G19050, OBART03G19080, OBART03G19090, OBART03G19140, OBART03G19190, OBART03G19250, OBART03G19260, OBART03G19270, OBART03G19280, OBART03G19290, OBART03G19330, OBART03G19340, OBART03G19350,
OBART03G19360, OBART03G19400, OBART03G19410, OBART03G19430, OBART03G19440, OBART03G19500, OBART03G19530, OBART03G19540, OBART03G19590, OBART03G19600, OBART03G19660, OBART03G19700, OBART03G19710, OBART03G19720, OBART03G19750, OBART03G19780, OBART03G19790, OBART03G19820, OBART03G19830, OBART03G19840, OBART03G19860, OBART03G19880, OBART03G19900, OBART03G19920, OBART03G19980,
OBART03G20060, OBART03G20120, OBART03G20180, OBART03G20190, OBART03G20200, OBART03G20250, OBART03G20290, OBART03G20300, OBART03G20320, OBART03G20370, OBART03G20380, OBART03G20390, OBART03G20400, OBART03G20430, OBART03G20450, OBART03G20460, OBART03G20470, OBART03G20480, OBART03G20520, OBART03G20550, OBART03G20560, OBART03G20590, OBART03G20600, OBART03G20620, OBART03G20650,
OBART03G20680, OBART03G20690, OBART03G20720, OBART03G20730, OBART03G20740, OBART03G20750, OBART03G20760, OBART03G20790, OBART03G20860, OBART03G20880, OBART03G20890, OBART03G20950, OBART03G20980, OBART03G20990, OBART03G21030, OBART03G21060, OBART03G21070, OBART03G21110, OBART03G21140, OBART03G21170, OBART03G21180, OBART03G21190, OBART03G21200, OBART03G21220, OBART03G21230,
OBART03G21250, OBART03G21300, OBART03G21310, OBART03G21350, OBART03G21400, OBART03G21450, OBART03G21480, OBART03G21520, OBART03G21530, OBART03G21610, OBART03G21650, OBART03G21670, OBART03G21700, OBART03G21710, OBART03G21740, OBART03G21750, OBART03G21780, OBART03G21790, OBART03G21840, OBART03G21870, OBART03G21900, OBART03G21920, OBART03G21960, OBART03G21970, OBART03G22030,
OBART03G22050, OBART03G22080, OBART03G22090, OBART03G22150, OBART03G22190, OBART03G22210, OBART03G22220, OBART03G22230, OBART03G22240, OBART03G22260, OBART03G22290, OBART03G22300, OBART03G22380, OBART03G22390, OBART03G22400, OBART03G22430, OBART03G22440, OBART03G22540, OBART03G22570, OBART03G22590, OBART03G22620, OBART03G22630, OBART03G22650, OBART03G22660, OBART03G22680,
OBART03G22740, OBART03G22760, OBART03G22770, OBART03G22780, OBART03G22800, OBART03G22830, OBART03G22840, OBART03G22890, OBART03G22900, OBART03G22910, OBART03G22960, OBART03G22970, OBART03G22990, OBART03G23000, OBART03G23070, OBART03G23090, OBART03G23120, OBART03G23130, OBART03G23180, OBART03G23220, OBART03G23260, OBART03G23270, OBART03G23310, OBART03G23410, OBART03G23440,
OBART03G23450, OBART03G23460, OBART03G23490, OBART03G23620, OBART03G23670, OBART03G23690, OBART03G23710, OBART03G23830, OBART03G23870, OBART03G23890, OBART03G23920, OBART03G23940, OBART03G23960, OBART03G23970, OBART03G23990, OBART03G24020, OBART03G24040, OBART03G24050, OBART03G24090, OBART03G24130, OBART03G24240, OBART03G24290, OBART03G24310, OBART03G24350, OBART03G24360,
OBART03G24440, OBART03G24460, OBART03G24470, OBART03G24490, OBART03G24510, OBART03G24550, OBART03G24570, OBART03G24580, OBART03G24600, OBART03G24630, OBART03G24640, OBART03G24650, OBART03G24660, OBART03G24770, OBART03G24880, OBART03G24900, OBART03G24920, OBART03G24980, OBART03G25070, OBART03G25080, OBART03G25100, OBART03G25110, OBART03G25120, OBART03G25140, OBART03G25190,
OBART03G25210, OBART03G25220, OBART03G25240, OBART03G25260, OBART03G25330, OBART03G25340, OBART03G25350, OBART03G25370, OBART03G25380, OBART03G25420, OBART03G25440, OBART03G25460, OBART03G25520, OBART03G25590, OBART03G25630, OBART03G25670, OBART03G25680, OBART03G25700, OBART03G25740, OBART03G25760, OBART03G25770, OBART03G25820, OBART03G25830, OBART03G25860, OBART03G25870,
OBART03G25910, OBART03G25920, OBART03G25940, OBART03G25970, OBART03G26020, OBART03G26060, OBART03G26080, OBART03G26090, OBART03G26100, OBART03G26120, OBART03G26160, OBART03G26190, OBART03G26240, OBART03G26250, OBART03G26280, OBART03G26290, OBART03G26320, OBART03G26330, OBART03G26420, OBART03G26500, OBART03G26550, OBART03G26560, OBART03G26570, OBART03G26580, OBART03G26590,
OBART03G26630, OBART03G26650, OBART03G26660, OBART03G26670, OBART03G26680, OBART03G26730, OBART03G26750, OBART03G26810, OBART03G26830, OBART03G26850, OBART03G26860, OBART03G26870, OBART03G26890, OBART03G26920, OBART03G26930, OBART03G26970, OBART03G26980, OBART03G26990, OBART03G27010, OBART03G27040, OBART03G27070, OBART03G27080, OBART03G27110, OBART03G27120, OBART03G27130,
OBART03G27150, OBART03G27160, OBART03G27170, OBART03G27180, OBART03G27200, OBART03G27220, OBART03G27230, OBART03G27240, OBART03G27270, OBART03G27290, OBART03G27330, OBART03G27340, OBART03G27350, OBART03G27420, OBART03G27430, OBART03G27440, OBART03G27460, OBART03G27470, OBART03G27520, OBART03G27530, OBART03G27550, OBART03G27560, OBART03G27570, OBART03G27590, OBART03G27600,
OBART03G27610, OBART03G27630, OBART03G27640, OBART03G27660, OBART03G27710, OBART03G27730, OBART03G27740, OBART03G27770, OBART03G27790, OBART03G27800, OBART03G27860, OBART03G27870, OBART03G27980, OBART03G27990, OBART03G28000, OBART03G28050, OBART03G28060, OBART03G28070, OBART03G28080, OBART03G28090, OBART03G28100, OBART03G28120, OBART03G28140, OBART03G28180, OBART03G28190,
OBART03G28200, OBART03G28220, OBART03G28230, OBART03G28250, OBART03G28270, OBART03G28290, OBART03G28300, OBART03G28320, OBART03G28350, OBART03G28360, OBART03G28410, OBART03G28460, OBART03G28490, OBART03G28510, OBART03G28520, OBART03G28560, OBART03G28600, OBART03G28620, OBART03G28650, OBART03G28660, OBART03G28670, OBART03G28690, OBART03G28720, OBART03G28770, OBART03G28780,
OBART03G28820, OBART03G28850, OBART03G28920, OBART03G28940, OBART03G28950, OBART03G28960, OBART03G28980, OBART03G28990, OBART03G29000, OBART03G29060, OBART03G29090, OBART03G29100, OBART03G29120, OBART03G29140, OBART03G29150, OBART03G29160, OBART03G29170, OBART03G29190, OBART03G29200, OBART03G29230, OBART03G29250, OBART03G29300, OBART03G29310, OBART03G29340, OBART03G29370,
OBART03G29430, OBART03G29440, OBART03G29460, OBART03G29570, OBART03G29600, OBART03G29620, OBART03G29640, OBART03G29650, OBART03G29670, OBART03G29680, OBART03G29700, OBART03G29720, OBART03G29740, OBART03G29840, OBART03G29860, OBART03G29910, OBART03G29920, OBART03G29930, OBART03G29970, OBART03G30000, OBART03G30040, OBART03G30110, OBART03G30130, OBART03G30150, OBART03G30200,
OBART03G30230, OBART03G30260, OBART03G30320, OBART03G30380, OBART03G30420, OBART03G30440, OBART03G30480, OBART03G30490, OBART03G30620, OBART03G30670, OBART03G30680, OBART03G30730, OBART03G30750, OBART03G30760, OBART03G30850, OBART03G30870, OBART03G30880, OBART03G30890, OBART03G30960, OBART03G30980, OBART03G31000, OBART03G31030, OBART03G31040, OBART03G31050, OBART03G31070,
OBART03G31080, OBART03G31150, OBART03G31170, OBART03G31180, OBART03G31190, OBART03G31210, OBART03G31230, OBART03G31240, OBART03G31250, OBART03G31270, OBART03G31300, OBART03G31310, OBART03G31330, OBART03G31370, OBART03G31380, OBART03G31410, OBART03G31480, OBART03G31570, OBART03G31660, OBART03G31680, OBART03G31730, OBART03G31750, OBART03G31820, OBART03G31830, OBART03G31840,
OBART03G31910, OBART03G31930, OBART03G31970, OBART03G31980, OBART03G31990, OBART03G32000, OBART03G32010, OBART03G32020, OBART03G32030, OBART03G32050, OBART03G32100, OBART03G32130, OBART03G32140, OBART03G32150, OBART03G32240, OBART03G32270, OBART03G32280, OBART03G32300, OBART03G32310, OBART03G32330, OBART03G32350, OBART03G32360, OBART03G32430, OBART03G32470, OBART03G32500,
OBART03G32510, OBART03G32540, OBART03G32580, OBART03G32590, OBART03G32620, OBART03G32640, OBART03G32650, OBART03G32660, OBART03G32690, OBART03G32730, OBART03G32780, OBART03G32870, OBART03G32900, OBART03G32920, OBART03G32960, OBART03G33010, OBART03G33050, OBART03G33090, OBART03G33100, OBART03G33140, OBART03G33230, OBART03G33280, OBART03G33320, OBART03G33330, OBART03G33430,
OBART03G33440, OBART03G33470, OBART03G33510, OBART03G33590, OBART03G33610, OBART03G33630, OBART03G33650, OBART03G33680, OBART03G33700, OBART03G33710, OBART03G33730, OBART03G33740, OBART03G33760, OBART03G33770, OBART03G33780, OBART03G33820, OBART03G33890, OBART03G33930, OBART03G33970, OBART03G33980, OBART03G33990, OBART03G34000, OBART03G34020, OBART03G34030, OBART03G34060,
OBART03G34120, OBART03G34200, OBART03G34230, OBART03G34250, OBART03G34270, OBART03G34290, OBART03G34300, OBART03G34310, OBART03G34320, OBART03G34340, OBART03G34370, OBART03G34400, OBART03G34430, OBART03G34440, OBART03G34450, OBART03G34460, OBART03G34470, OBART03G34480, OBART03G34500, OBART03G34520, OBART03G34530, OBART03G34550, OBART03G34560, OBART03G34570, OBART03G34580,
OBART03G34590, OBART03G34600, OBART03G34610, OBART03G34650, OBART03G34670, OBART03G34680, OBART03G34690, OBART03G34700, OBART03G34710, OBART03G34720, OBART03G34730, OBART03G34770, OBART03G34780, OBART03G34820, OBART03G34830, OBART03G34860, OBART03G34890, OBART03G34900, OBART03G34920, OBART03G34960, OBART03G34990, OBART03G35010, OBART03G35040, OBART03G35050, OBART03G35060,
OBART03G35070, OBART03G35080, OBART03G35100, OBART03G35110, OBART03G35150, OBART03G35200, OBART03G35240, OBART03G35290, OBART03G35310, OBART03G35320, OBART03G35350, OBART03G35370, OBART03G35420, OBART03G35480, OBART03G35530, OBART03G35540, OBART03G35550, OBART03G35560, OBART03G35570, OBART03G35620, OBART03G35630, OBART03G35640, OBART03G35690, OBART03G35710, OBART03G35770,
OBART03G35780, OBART03G35790, OBART03G35810, OBART03G35820, OBART03G35870, OBART03G35880, OBART03G35930, OBART03G35940, OBART03G35980, OBART03G36000, OBART03G36050, OBART03G36070, OBART03G36080, OBART03G36150, OBART03G36220, OBART03G36230, OBART03G36240, OBART03G36250, OBART03G36310, OBART03G36340, OBART03G36370, OBART03G36380, OBART03G36510, OBART03G36530, OBART03G36560,
OBART03G36630, OBART03G36640, OBART03G36650, OBART03G36670, OBART03G36680, OBART03G36700, OBART03G36710, OBART03G36720, OBART03G36730, OBART03G36800, OBART03G36860, OBART03G36920, OBART03G36930, OBART03G36970, OBART03G36980, OBART03G36990, OBART03G37000, OBART03G37010, OBART03G37030, OBART03G37040, OBART03G37050, OBART03G37080, OBART03G37100, OBART03G37110, OBART03G37170,
OBART03G37200, OBART03G37210, OBART03G37280, OBART03G37290, OBART03G37330, OBART03G37360, OBART03G37370, OBART03G37380, OBART03G37390, OBART03G37430, OBART03G37460, OBART03G37480, OBART03G37530, OBART03G37540, OBART03G37620, OBART03G37630, OBART03G37670, OBART03G37710, OBART03G37760, OBART03G37780, OBART03G37790, OBART03G37810, OBART03G37840, OBART03G37870, OBART03G37890,
OBART03G37900, OBART03G37920, OBART03G37940, OBART03G37970, OBART03G37990, OBART03G38000, OBART03G38010, OBART03G38020, OBART03G38030, OBART03G38070, OBART03G38080, OBART03G38110, OBART03G38120, OBART03G38140, OBART03G38170, OBART03G38190, OBART03G38280, OBART03G38290, OBART03G38330, OBART03G38380, OBART03G38410, OBART03G38460, OBART03G38470, OBART03G38480, OBART03G38510,
OBART03G38560, OBART03G38620, OBART03G38640, OBART03G38650, OBART03G38700, OBART03G38720, OBART03G38730, OBART03G38750, OBART03G38760, OBART03G38830, OBART03G38840, OBART03G38870, OBART03G38880, OBART03G38920, OBART03G39080, OBART03G39100, OBART03G39110, OBART03G39140, OBART03G39160, OBART03G39190, OBART03G39230, OBART03G39260, OBART03G39270, OBART03G39280, OBART03G39290,
OBART03G39300, OBART03G39310, OBART03G39330, OBART03G39340, OBART03G39370, OBART03G39390, OBART03G39400, OBART03G39410, OBART03G39440, OBART03G39450, OBART03G39480, OBART03G39490, OBART03G39500, OBART03G39510, OBART03G39540, OBART03G39550, OBART03G39560, OBART03G39570, OBART03G39590, OBART03G39630, OBART03G39680, OBART03G39700, OBART03G39730, OBART03G39750, OBART03G39760,
OBART03G39770, OBART03G39780, OBART03G39830, OBART03G39840, OBART03G39880, OBART03G39890, OBART03G39900, OBART03G39910, OBART03G39950, OBART03G39960, OBART03G40000, OBART03G40040, OBART03G40050, OBART03G40060, OBART03G40120, OBART03G40180, OBART03G40260, OBART03G40300, OBART03G40340, OBART03G40370, OBART03G40380, OBART03G40390, OBART03G40410, OBART03G40440, OBART03G40460,
OBART03G40480, OBART03G40540, OBART03G40560, OBART03G40570, OBART03G40590, OBART03G40600, OBART03G40610, OBART03G40640, OBART03G40700, OBART03G40710, OBART03G40730, OBART03G40760, OBART03G40880, OBART03G40890, OBART03G40920, OBART03G40950, OBART03G40970, OBART03G41020, OBART03G41060, OBART03G41140, OBART03G41250, OBART03G41260, OBART03G41270, OBART03G41280, OBART03G41290,
OBART03G41320, OBART03G41350, OBART03G41370, OBART03G41400, OBART03G41430, OBART03G41440, OBART03G41460, OBART03G41470, OBART03G41490, OBART03G41500, OBART03G41530, OBART03G41550, OBART03G41570, OBART03G41580, OBART03G41610, OBART03G41620, OBART03G41630, OBART03G41640, OBART03G41650, OBART03G41680, OBART03G41690, OBART03G41730, OBART03G41740, OBART03G41750, OBART03G41760,
OBART03G41770, OBART03G41800, OBART03G41850, OBART03G41860, OBART03G41890, OBART03G41900, OBART03G41910, OBART03G41920, OBART04G00020, OBART04G00080, OBART04G00090, OBART04G00100, OBART04G00120, OBART04G00130, OBART04G00140, OBART04G00150, OBART04G00160, OBART04G00170, OBART04G00200, OBART04G00220, OBART04G00230, OBART04G00240, OBART04G00290, OBART04G00310, OBART04G00330,
OBART04G00360, OBART04G00410, OBART04G00450, OBART04G00460, OBART04G00530, OBART04G00540, OBART04G00550, OBART04G00560, OBART04G00580, OBART04G00600, OBART04G00610, OBART04G00650, OBART04G00680, OBART04G00690, OBART04G00700, OBART04G00710, OBART04G00720, OBART04G00780, OBART04G00790, OBART04G00850, OBART04G00860, OBART04G00900, OBART04G00910, OBART04G00950, OBART04G01010,
OBART04G01070, OBART04G01110, OBART04G01130, OBART04G01170, OBART04G01240, OBART04G01260, OBART04G01290, OBART04G01330, OBART04G01340, OBART04G01350, OBART04G01370, OBART04G01380, OBART04G01410, OBART04G01420, OBART04G01530, OBART04G01550, OBART04G01660, OBART04G01670, OBART04G01690, OBART04G01740, OBART04G01790, OBART04G01800, OBART04G01850, OBART04G01930, OBART04G01960,
OBART04G01980, OBART04G02080, OBART04G02090, OBART04G02170, OBART04G02200, OBART04G02210, OBART04G02220, OBART04G02230, OBART04G02290, OBART04G02300, OBART04G02310, OBART04G02320, OBART04G02330, OBART04G02340, OBART04G02390, OBART04G02420, OBART04G02460, OBART04G02470, OBART04G02490, OBART04G02500, OBART04G02540, OBART04G02580, OBART04G02630, OBART04G02640, OBART04G02660,
OBART04G02670, OBART04G02760, OBART04G02780, OBART04G02820, OBART04G02850, OBART04G02860, OBART04G02930, OBART04G02950, OBART04G02970, OBART04G03000, OBART04G03020, OBART04G03040, OBART04G03080, OBART04G03100, OBART04G03110, OBART04G03230, OBART04G03240, OBART04G03250, OBART04G03330, OBART04G03340, OBART04G03360, OBART04G03380, OBART04G03400, OBART04G03420, OBART04G03480,
OBART04G03510, OBART04G03530, OBART04G03570, OBART04G03600, OBART04G03630, OBART04G03640, OBART04G03660, OBART04G03720, OBART04G03730, OBART04G03760, OBART04G03910, OBART04G03960, OBART04G03980, OBART04G04060, OBART04G04100, OBART04G04110, OBART04G04170, OBART04G04180, OBART04G04190, OBART04G04220, OBART04G04240, OBART04G04260, OBART04G04280, OBART04G04300, OBART04G04320,
OBART04G04350, OBART04G04380, OBART04G04390, OBART04G04400, OBART04G04420, OBART04G04460, OBART04G04590, OBART04G04600, OBART04G04630, OBART04G04660, OBART04G04710, OBART04G04760, OBART04G04770, OBART04G04790, OBART04G04820, OBART04G04830, OBART04G04880, OBART04G04900, OBART04G04920, OBART04G04930, OBART04G04950, OBART04G04960, OBART04G05020, OBART04G05040, OBART04G05050,
OBART04G05070, OBART04G05140, OBART04G05200, OBART04G05210, OBART04G05230, OBART04G05240, OBART04G05270, OBART04G05330, OBART04G05340, OBART04G05370, OBART04G05440, OBART04G05470, OBART04G05480, OBART04G05530, OBART04G05550, OBART04G05580, OBART04G05610, OBART04G05670, OBART04G05700, OBART04G05760, OBART04G05780, OBART04G05840, OBART04G05850, OBART04G05900, OBART04G05910,
OBART04G05920, OBART04G05960, OBART04G05980, OBART04G06030, OBART04G06040, OBART04G06100, OBART04G06150, OBART04G06190, OBART04G06200, OBART04G06260, OBART04G06300, OBART04G06320, OBART04G06330, OBART04G06380, OBART04G06450, OBART04G06470, OBART04G06550, OBART04G06560, OBART04G06580, OBART04G06600, OBART04G06610, OBART04G06660, OBART04G06680, OBART04G06700, OBART04G06710,
OBART04G06720, OBART04G06730, OBART04G06740, OBART04G06860, OBART04G06940, OBART04G06950, OBART04G06990, OBART04G07000, OBART04G07020, OBART04G07090, OBART04G07100, OBART04G07150, OBART04G07170, OBART04G07200, OBART04G07210, OBART04G07220, OBART04G07240, OBART04G07250, OBART04G07280, OBART04G07310, OBART04G07330, OBART04G07340, OBART04G07360, OBART04G07370, OBART04G07380

Regulon: OBART11G10210 targets
